Organism: Oryza sativa ssp. indica
Source: MapMan bin assignment (PLAZA 5.0)

Purine transporter (2):
OsR498G0510530600.01, OsR498G1119995500.01

Transporter (11):
OsR498G0306855500.01, OsR498G0917320100.01, OsR498G0204747400.01, OsR498G0102038700.01, OsR498G1221960500.01, OsR498G0307297600.01, OsR498G0815926300.01, OsR498G0917137100.01, OsR498G0102369300.01, OsR498G0714336100.01, OsR498G0816096900.01

MapMan bin: Solute transport > carrier-mediated transport > APC superfamily > NCS-2 family
Identifier: 24.2.3.3
Parent bin: Solute transport > carrier-mediated transport > APC superfamily
Child terms with annotated genes: Solute transport > carrier-mediated transport > APC superfamily > NCS-2 family > purine transporter (AZG) (2); Solute transport > carrier-mediated transport > APC superfamily > NCS-2 family > solute transporter (NAT) (11)
